MapMan bin: RNA biosynthesis > RNA polymerase II-dependent transcription > transcription co-activation > MEDIATOR complex > tail module > component MED3/MED27
Species: Cenchrus purpureus
Database: MapMan bin assignment (PLAZA 5.0)
Identifier: 15.3.4.4.3.2
Parent bin: RNA biosynthesis > RNA polymerase II-dependent transcription > transcription co-activation > MEDIATOR complex > tail module

Genes assigned to this bin (2):
- GWHGAORA033098
- GWHGAORA041873
